# Xanthomonas campestris pv. raphani BXC#141

Carbohydrate-active enzymes of this genome, by CAZy family (locus or protein name [GenBank protein]).
Taxonomy ID: 359385
Lineage: cellular organisms; Bacteria; Pseudomonadati; Pseudomonadota; Gammaproteobacteria; Lysobacterales; Lysobacteraceae; Xanthomonas; Xanthomonas campestris
Glycoside Hydrolases (GH) in 94 proteins; GlycosylTransferases (GT) in 51 proteins; Polysaccharide Lyases (PL) in 7 proteins; Carbohydrate Esterases (CE) in 8 proteins; Carbohydrate-Binding Modules (CBM) in 15 proteins

GH2
  ABFU38_20900 (GalB) [XLA26013.1]
  ABFU38_06265 [XLA27244.1]
  ABFU38_04940 [XLA27009.1]
  ABFU38_14655 (GalA) [XLA24903.1]
GH3
  ABFU38_14520 (NagZ) [XLA24877.1]
  ABFU38_06260 [XLA27243.1]
  ABFU38_15550 [XLA25060.1]
  ABFU38_19275 [XLA25725.1]
  ABFU38_12135 [XLA24448.1]
  ABFU38_20830 [XLA26001.1]
  ABFU38_13895 [XLA28151.1]
GH5
  ABFU38_00145 [XLA26145.1]
  ABFU38_12120 [XLA24445.1]
  ABFU38_00140 [XLA26144.1]
  ABFU38_00150 [XLA26146.1]
GH5+CBM2
  ABFU38_03295 [XLA26708.1]
GH5+CBM63
  ABFU38_03225 [XLA26696.1]
GH6
  ABFU38_04950 [XLA27011.1]
GH8
  ABFU38_17610 (BcsZ) [XLA25427.1]
GH9
  ABFU38_08870 [XLA27701.1]
GH10
  ABFU38_20895 [XLA26012.1]
  ABFU38_20910 [XLA28214.1]
GH12
  ABFU38_03950 [XLA26830.1]
  ABFU38_03955 [XLA26831.1]
GH13
  ABFU38_04045 [XLA28036.1]
  ABFU38_17270 [XLA28178.1]
  ABFU38_00735 (TreS) [XLA26255.1]
  ABFU38_08440 [XLA27627.1]
  ABFU38_00730 [XLA26254.1]
  ABFU38_02150 (TreY) [XLA26508.1]
  ABFU38_08470 [XLA27632.1]
GH15
  ABFU38_15605 [XLA25071.1]
  ABFU38_05580 [XLA27125.1]
  ABFU38_20215 [XLA25894.1]
GH16
  ABFU38_15015 [XLA24966.1]
GH18
  ABFU38_06275 [XLA27246.1]
GH19
  ABFU38_08415 [XLA27625.1]
GH20
  ABFU38_06270 [XLA27245.1]
GH23
  ABFU38_03825 [XLA26807.1]
  ABFU38_16060 [XLA25153.1]
  ABFU38_09210 [XLA27764.1]
GH23+CBM50
  ABFU38_07920 [XLA27539.1]
GH28
  ABFU38_03565 [XLA26757.1]
  ABFU38_09510 [XLA27819.1]
GH29
  ABFU38_06280 [XLA27247.1]
  ABFU38_14660 [XLA24904.1]
GH30
  ABFU38_15610 [XLA25072.1]
  ABFU38_16695 [XLA25263.1]
GH31
  ABFU38_12230 [XLA24465.1]
GH33
  ABFU38_06235 [XLA27239.1]
GH35
  ABFU38_12235 (GalD) [XLA28135.1]
  ABFU38_08785 [XLA27685.1]
  ABFU38_06245 (GalC) [XLA27241.1]
GH37
  ABFU38_03250 (TreA) [XLA26701.1]
GH39
  ABFU38_20115 [XLA25874.1]
GH43
  ABFU38_20930 [XLA26017.1]
GH43+CBM91
  ABFU38_15075 [XLA28162.1]
  ABFU38_20615 [XLA25963.1]
  ABFU38_00810 [XLA26268.1]
  ABFU38_20825 [XLA28213.1]
GH51
  ABFU38_15000 [XLA24963.1]
GH53
  ABFU38_14650 [XLA24902.1]
  ABFU38_02955 [XLA26647.1]
GH67
  ABFU38_20810 [XLA25998.1]
GH73
  ABFU38_11130 [XLA24271.1]
GH74
  ABFU38_12245 [XLA24467.1]
GH77
  ABFU38_02145 [XLA26507.1]
GH84
  ABFU38_10700 [XLA24196.1]
GH92
  ABFU38_15590 [XLA25068.1]
  ABFU38_06250 [XLA27242.1]
  ABFU38_21465 [XLA26102.1]
  ABFU38_04130 [XLA26864.1]
GH94
  ABFU38_20685 [XLA28211.1]
GH97
  ABFU38_08455 [XLA27629.1]
  ABFU38_04935 [XLA27008.1]
GH103
  ABFU38_03570 (MltB) [XLA26758.1]
  ABFU38_21130 [XLA26045.1]
GH113
  ABFU38_17645 [XLA25432.1]
GH125
  ABFU38_06255 [XLA28059.1]
GH144
  ABFU38_09840 [XLA27877.1]
GH146
  ABFU38_08820 [XLA27692.1]
GH186
  ABFU38_21060 [XLA26038.1]
GHnc
  ABFU38_18165 [XLA25528.1]
  ABFU38_08320 [XLA27612.1]
  ABFU38_08380 [XLA27622.1]
  ABFU38_14705 [XLA28159.1]
  ABFU38_02345 [XLA26543.1]
GT1
  ABFU38_08620 [XLA27657.1]
  ABFU38_19550 [XLA25773.1]
GT2
  ABFU38_08610 [XLA27655.1]
  ABFU38_06415 [XLA27273.1]
  ABFU38_15925 [XLA25130.1]
  ABFU38_17620 (BcsA) [XLA25429.1]
  ABFU38_18905 [XLA25658.1]
  ABFU38_19485 [XLA25761.1]
  ABFU38_18545 [XLA25597.1]
  ABFU38_17665 [XLA25435.1]
  ABFU38_12640 [XLA24538.1]
  ABFU38_17975 [XLA25492.1]
  ABFU38_20245 [XLA25899.1]
  ABFU38_17655 [XLA25433.1]
GT2+GT2
  ABFU38_11210 [XLA24286.1]
GT2+GTnc
  ABFU38_06120 [XLA27220.1]
GT4
  ABFU38_08555 [XLA27646.1]
  ABFU38_18015 [XLA25499.1]
  ABFU38_12610 [XLA28138.1]
  ABFU38_12605 [XLA24532.1]
  ABFU38_18035 [XLA25502.1]
  ABFU38_04140 [XLA26866.1]
  ABFU38_16180 [XLA25167.1]
GT5
  ABFU38_02130 (GlgA) [XLA26505.1]
GT9
  ABFU38_16020 [XLA25146.1]
GT19
  ABFU38_14110 (LpxB) [XLA24800.1]
GT20
  ABFU38_05575 (OtsA) [XLA27124.1]
  ABFU38_05830 (GgpS) [XLA28050.1]
GT25
  ABFU38_01065 [XLA26316.1]
GT26
  ABFU38_08580 [XLA27651.1]
GT28
  ABFU38_17400 (MurG) [XLA28180.1]
GT30
  ABFU38_04155 (WaaA) [XLA26869.1]
GT32
  ABFU38_00710 [XLA26250.1]
  ABFU38_08895 [XLA27706.1]
GT41
  ABFU38_16650 [XLA25254.1]
GT51
  ABFU38_06410 (MtgA) [XLA27272.1]
  ABFU38_15755 (PbpC) [XLA25099.1]
  ABFU38_06125 (MrcB) [XLA27221.1]
  ABFU38_04605 [XLA26948.1]
GT70
  ABFU38_08570 [XLA27649.1]
GT84+GH189+GH94
  ABFU38_10550 [XLA27998.1]
GT94
  ABFU38_08560 [XLA27647.1]
GT119
  ABFU38_17405 (FtsW) [XLA25390.1]
  ABFU38_03535 (RodA) [XLA26752.1]
GT121
  ABFU38_04145 [XLA26867.1]
  ABFU38_18910 [XLA25659.1]
GTnc
  ABFU38_03145 [XLA26682.1]
  ABFU38_18010 [XLA28184.1]
  ABFU38_03890 [XLA26818.1]
  ABFU38_17690 [XLA25440.1]
PL1
  ABFU38_17835 [XLA25466.1]
  ABFU38_06670 [XLA27316.1]
  ABFU38_09515 (fragment) [XLA28098.1]
  ABFU38_17830 [XLA25465.1]
PL3
  ABFU38_14815 [XLA24930.1]
PL4
  ABFU38_03960 [XLA26832.1]
PL10
  ABFU38_00640 (PelA) [XLA26237.1]
CE4
  ABFU38_01520 (PuuE) [XLA26399.1]
CE8
  ABFU38_00635 [XLA26236.1]
CE9
  ABFU38_03805 (NagA) [XLA26803.1]
CE11
  ABFU38_17370 (LpxC) [XLA25385.1]
CE12
  ABFU38_00775 [XLA26261.1]
  ABFU38_00835 [XLA26273.1]
CE20
  ABFU38_12240 [XLA24466.1]
  ABFU38_20815 [XLA25999.1]
CBM48+GH13
  ABFU38_00740 (GlgB) [XLA26256.1]
  ABFU38_02160 (GlgX) [XLA26510.1]
  ABFU38_02135 [XLA28018.1]
  ABFU38_02140 (TreZ) [XLA26506.1]
  ABFU38_05425 (GlgX) [XLA27097.1]
CBM50
  ABFU38_19120 [XLA25699.1]
  ABFU38_12455 [XLA24503.1]
  ABFU38_18935 [XLA25664.1]